Glycolysis / Gluconeogenesis in unclassified Bacteroides (metagenomic species pangenome msp_0149)
Subsystem of Gut microbiome atlas model msp_0149, a genome-scale metabolic model of unclassified Bacteroides (metagenomic species pangenome msp_0149). It holds 17 reactions.
The model file names no subsystems; reactions are grouped by the subsystem or pathway that their identifiers have in BiGG, VMH, KEGG or MetaCyc, so a group may be only a fragment of its pathway.

1. Acetate:CoA ligase (AMP-forming) (rxn00175), EC 6.2.1.1
   ATP + CoA + Acetate + H+ => PPi + AMP + Acetyl-CoA  (cytosol)

2. acetyl-CoA:enzyme N6-(dihydrolipoyl)lysine S-acetyltransferase (rxn01871), EC 2.3.1.12
   Acetyl-CoA + Dihydrolipoamide <=> CoA + S-Acetyldihydrolipoamide  (cytosol)

3. ATP:oxaloacetate carboxy-lyase (transphosphorylating) (rxn00247), EC 4.1.1.49
   ATP + Oxaloacetate + H+ => ADP + CO2 + Phosphoenolpyruvate  (cytosol)

4. ATP:pyruvate O2-phosphotransferase (rxn00148), EC 2.7.1.40
   ADP + Phosphoenolpyruvate => ATP + Pyruvate  (cytosol)

5. pyruvate:thiamin diphosphate acetaldehydetransferase (rxn00011), EC 1.2.4.1, 2.2.1.6, 4.1.1.1
   Pyruvate + TPP + H+ => CO2 + 2-Hydroxyethyl-ThPP  (cytosol)

6. pyruvate:ferredoxin 2-oxidoreductase (CoA-acetylating) (rxn13974), EC 1.2.7.1
   CoA + Pyruvate + 2 Oxidizedferredoxin => CO2 + Acetyl-CoA + 2 H+ + 2 Reducedferredoxin  (cytosol)

7. 2-Phospho-D-glycerate hydro-lyase (rxn00459), EC 4.2.1.11
   2-Phospho-D-glycerate <=> H2O + Phosphoenolpyruvate  (cytosol)

8. Ethanol:NAD+ oxidoreductase (rxn00543), EC 1.1.1.1, 1.1.1.71
   NAD + Ethanol <=> NADH + H+ + Acetaldehyde  (cytosol)

9. alpha-D-Glucose 1-phosphate 1,6-phosphomutase (rxn00704), EC 5.4.2.2, 5.4.2.5
   Glucose-1-phosphate <=> D-glucose-6-phosphate  (cytosol)

10. alpha-D-Glucose 6-phosphate ketol-isomerase (rxn01977), EC 5.1.3.15, 5.3.1.9
   D-glucose-6-phosphate <=> beta-D-Glucose 6-phosphate  (cytosol)

11. beta-D-Glucose 6-phosphate ketol-isomerase (rxn02380), EC 5.3.1.9
   beta-D-Glucose 6-phosphate <=> D-fructose-6-phosphate  (cytosol)

12. D-Glyceraldehyde-3-phosphate ketol-isomerase (rxn00747), EC 5.3.1.1
   Glyceraldehyde3-phosphate <=> Glycerone-phosphate  (cytosol)

13. D-Glyceraldehyde-3-phosphate:NAD+ oxidoreductase(phosphorylating) (rxn00781), EC 1.2.1.12, 1.2.1.13, 1.2.1.59
   NAD + Phosphate + Glyceraldehyde3-phosphate <=> NADH + 1,3-Bisphospho-D-glycerate  (cytosol)

14. ATP:3-phospho-D-glycerate 1-phosphotransferase (rxn01100), EC 2.7.2.3
   ADP + 1,3-Bisphospho-D-glycerate => ATP + H+ + 3-Phosphoglycerate  (cytosol)

15. 2-Phospho-D-glycerate 2,3-phosphomutase (rxn01106), EC 5.4.2.1, 5.4.2.4
   2-Phospho-D-glycerate <=> 3-Phosphoglycerate  (cytosol)

16. alpha-D-Glucose 1-epimerase (rxn01171), EC 5.1.3.3
   D-Glucose <=> beta-D-Glucose  (cytosol)

17. ATP:D-glucose 6-phosphotransferase (rxn01169), EC 2.7.1.1, 2.7.1.2
   ATP + beta-D-Glucose => ADP + beta-D-Glucose 6-phosphate  (cytosol)